Organism: Homo sapiens
Evidence: text mining, prediction, high-throughput screens or automatic expansion of pathway diagrams; not curated as such by hand

Text-mined or predicted regulation:
CDK2 (Cyclin-dependent kinase 2) acts on [this gene product] [NetworKIN; PMID 17570479]
CSNK1A1 (Casein kinase I isoform alpha) acts on [this gene product] [NetworKIN; PMID 17570479]
RPS6KA3 (Ribosomal protein S6 kinase alpha-3) acts on [this gene product] [NetworKIN; PMID 17570479]
E2F4 (Transcription factor E2F4) regulates transcription of [this gene product] [HTRIdb, PAZAR, DoRothEA confidence D; PMID 17531812]
Phosphorylation at Thr84 by AKT1 [PhosphoNetworks]; CDK7 [PhosphoNetworks]
Phosphorylation at Ser87 by CSNK2A1 [PhosphoNetworks]
Phosphorylation at Ser98 by AKT1 [PhosphoNetworks]
Phosphorylation at Ser108 by CDK7 [PhosphoNetworks]; STK17A [PhosphoNetworks]
Phosphorylation at Tyr111 by DYRK2 [PhosphoNetworks]
Phosphorylation at Ser125 by CDK2 [KEA; PMID 17570479]; CDK7 [PhosphoNetworks]
Phosphorylation at Ser136 by AKT1 [PhosphoNetworks]
Phosphorylation at Ser142 by CSNK2A1 [PhosphoNetworks]
Phosphorylation at Ser143 by CSNK2A1 [PhosphoNetworks]
Phosphorylation at Ser159 by CSNK2A1 [PhosphoNetworks]; DYRK2 [PhosphoNetworks]
Phosphorylation at Ser160 by CSNK2A1 [PhosphoNetworks]
Phosphorylation at Ser196 by RPS6KA3 [KEA; PMID 17570479]; AKT1 [PhosphoNetworks]
Phosphorylation at Ser199 by CSNK1A1 [KEA; PMID 17570479]; CSNK2A1 [PhosphoNetworks]
Phosphorylation at Ser219 by CSNK2A1 [PhosphoNetworks]
Phosphorylation at Ser223 by CSNK1A1 [KEA; PMID 17570479]; CSNK2A1 [PhosphoNetworks]
Phosphorylation at Ser227 by CSNK2A1 [PhosphoNetworks]
Phosphorylation at Ser289 by CSNK2A1 [PhosphoNetworks]
Phosphorylation at Ser291 by CSNK2A1 [PhosphoNetworks]
Phosphorylation at Ser305 by CSNK2A1 [PhosphoNetworks]
Phosphorylation at Ser332 by CSNK2A1 [PhosphoNetworks]
Phosphorylation at Ser333 by CSNK2A1 [PhosphoNetworks]
Phosphorylation at Ser357 by AKT1 [PhosphoNetworks]
Phosphorylation at Thr358 by CSNK2A1 [PhosphoNetworks]
Phosphorylation at Ser359 by CSNK2A1 [PhosphoNetworks]
Phosphorylation at Ser363 by CSNK2A1 [PhosphoNetworks]
Phosphorylation at Ser370 by AKT1 [PhosphoNetworks]; CSNK2A1 [PhosphoNetworks]; STK17A [PhosphoNetworks]
Phosphorylation at Ser372 by STK17A [PhosphoNetworks]
Phosphorylation at Ser530 by CSNK2A1 [PhosphoNetworks]
Phosphorylation at Ser551 by CSNK2A1 [PhosphoNetworks]

Target: HIRIP3
Identifier: Q9BW71
Protein name: HIRA-interacting protein 3